D-glycero-D-manno-heptose 7-phosphate biosynthesis in Campylobacter estrildidarum

Class: Carbohydrate biosynthesis. Proteins placed by automatic annotation (unreviewed entries).

Sub-pathway: D-glycero-alpha-D-manno-heptose 7-phosphate and D-glycero-beta-D-manno-heptose 7-phosphate from sedoheptulose 7-phosphate
Step 1 of 1: D-sedoheptulose-7-phosphate isomerase (EC 5.3.1.28). Genes: gmhA (CQA69_00780, A0A4U7BSN4)
  2 D-sedoheptulose 7-phosphate = D-glycero-alpha-D-manno-heptose 7-phosphate + D-glycero-beta-D-manno-heptose 7-phosphate [RHEA:27489]
